Organism: Oceanospirillum linum. Proteins placed by automatic annotation (unreviewed entries).

Sub-pathway: (S)-malate from isocitrate
Step 2 of 2: malate synthase (EC 2.3.3.9). Genes: glcB (BTA35_0215270, A0A1T1H8G5)
  glyoxylate + acetyl-CoA + H2O = (S)-malate + CoA + H(+) [RHEA:18181]

Pathway: glyoxylate cycle (carbohydrate metabolism) in Oceanospirillum linum.
